Protoheme biosynthesis in Jannaschia helgolandensis

Class: Porphyrin-containing compound metabolism. Proteins placed by automatic annotation (unreviewed entries).

Sub-pathway: protoheme from protoporphyrin-IX
Step 1 of 1: protoporphyrin ferrochelatase (EC 4.98.1.1); coproporphyrin ferrochelatase (EC 4.99.1.9). Genes: hemH (SAMN04488526_0401, A0A1H7GG00)
  heme b + 2 H(+) = protoporphyrin IX + Fe(2+) [RHEA:22584]
  Fe-coproporphyrin III + 2 H(+) = coproporphyrin III + Fe(2+) [RHEA:49572]
